CDP-diacylglycerol biosynthesis in Prochlorococcus marinus subsp. pastoris str. CCMP1986

Class: Phospholipid metabolism. Proteins placed by automatic annotation (unreviewed entries).

Sub-pathway: CDP-diacylglycerol from sn-glycerol 3-phosphate
Step 3 of 3: phosphatidate cytidylyltransferase (EC 2.7.7.41). Genes: PMM1085 (Q7TU77)
  a 1,2-diacyl-sn-glycero-3-phosphate + CTP + H(+) = a CDP-1,2-diacyl-sn-glycerol + diphosphate [RHEA:16229]
